Gravity sensing and statolith sedimentation

Organism: Oryza nivara
Source: Plant Reactome R-ONI-9924494; GO: gravitropism (GO:0009630)

Inferred computationally, by protein orthology, from the curated rice pathway; names of forms and residue numbers follow that pathway's proteins.

Part of: Root gravitropism; Shoot gravitropism: development, growth, and architecture of shoot in response to gravity

Steps (the source gives no order; links and order are inferred where one step's product is used by another):

(1) PIN2 [endosome] PIN2 [plasma membrane]
Reaction: PIN2 (ONIVA06G27630) [endosome] -> ONIVA06G27630 [plasma membrane]
Activators (+): VLN2 (ONIVA02G05000) [cytosol]
Next: step 2

(2) Auxin efflux transport (plasma membrane)
Reaction: IAA(-) [cytosol] -> IAA(-) [periplasmic space]
Enzyme or catalyst: ONIVA06G27630 [plasma membrane]
Where:
  IAA(-) = indole-3-acetate
Follows, from another pathway: Polar auxin transport

(3) Interaction between OsPIL15 and pfr
Reaction: ONIVA03G15730 [nucleoplasm] + PIL15 (ONIVA01G14150) [nucleoplasm] -> PIL15-PfrB
Where:
  PIL15-PfrB = complex of ONIVA03G15730, PIL15 (ONIVA01G14150)

Members (4): ONIVA01G14150, ONIVA02G05000, ONIVA03G15730, ONIVA06G27630